MapMan bin: Cytoskeleton organisation > plastid movement > WEB1-PMI2 actin filament reorganisation complex > component PMI2
Species: Spirodela polyrhiza
Database: MapMan bin assignment (PLAZA 5.0)
Identifier: 20.5.7.2
Parent bin: Cytoskeleton organisation > plastid movement > WEB1-PMI2 actin filament reorganisation complex

Genes assigned to this bin (1):
- Spipo18G0037000
